Arginine biosynthesis in Brachyspira intermedia PWSA

Genome GCF_000223215.1 (Spirochaetota); 11 of 12 orthologous groups present.

- ArgA, N-acetylglutamate synthase (COG1246; EC 2.3.1.1): BINT_RS05835 (WP_014487624.1, 172 aa)
  L-glutamate + acetyl-CoA = N-acetyl-L-glutamate + CoA + H(+)
- ArgJ, Glutamate N-acetyltransferase (ornithine transacetylase) (COG1364; EC 2.3.1.1;EC 2.3.1.35): BINT_RS08025 (WP_014488070.1, 409 aa), BINT_RS14180 (WP_014489252.1, 387 aa)
  L-glutamate + acetyl-CoA = N-acetyl-L-glutamate + CoA + H(+); N(2)-acetyl-L-ornithine + L-glutamate = N-acetyl-L-glutamate + L-ornithine
- ArgB, N-acetylglutamate kinase (COG0548; EC 2.7.2.8): BINT_RS08030 (WP_014488071.1, 288 aa)
  N-acetyl-L-glutamate + ATP = N-acetyl-L-glutamyl 5-phosphate + ADP
- ArgC, N-acetyl-gamma-glutamylphosphate reductase (COG0002; EC 1.2.1.38): BINT_RS08020 (WP_014488069.1, 352 aa)
  N-acetyl-L-glutamate 5-semialdehyde + phosphate + NADP(+) = N-acetyl-L-glutamyl 5-phosphate + NADPH + H(+)
- ArgD, Acetylornithine aminotransferase (COG4992; EC 2.6.1.11;EC 2.6.1.17): BINT_RS08035 (WP_014488072.1, 410 aa)
  N(2)-acetyl-L-ornithine + 2-oxoglutarate = N-acetyl-L-glutamate 5-semialdehyde + L-glutamate; N-succinyl-(2S,6S)-2,6-diaminopimelate + 2-oxoglutarate = (S)-2-succinylamino-6-oxoheptanedioate + L-glutamate
- ArgE, Acetylornithine deacetylase (COG0624; EC 3.5.1.16): BINT_RS09570 (WP_014488373.1, 443 aa)
  N(2)-acetyl-L-ornithine + H2O = L-ornithine + acetate
- CarA, Carbamoylphosphate synthase small subunit (COG0505; EC 6.3.5.5): BINT_RS11180 (WP_014488687.1, 361 aa)
  hydrogencarbonate + L-glutamine + 2 ATP + H2O = carbamoyl phosphate + L-glutamate + 2 ADP + phosphate + 2 H(+)
- CarB, Carbamoylphosphate synthase large subunit (COG0458; EC 6.3.5.5): BINT_RS11185 (WP_014488688.1, 1065 aa)
  hydrogencarbonate + L-glutamine + 2 ATP + H2O = carbamoyl phosphate + L-glutamate + 2 ADP + phosphate + 2 H(+)
- ArgF, Ornithine carbamoyltransferase (COG0078; EC 2.1.3.3): BINT_RS09575 (WP_041177381.1, 396 aa), BINT_RS12645 (WP_014488963.1, 313 aa)
  carbamoyl phosphate + L-ornithine = L-citrulline + phosphate + H(+)
- ArgG, Argininosuccinate synthase (COG0137; EC 6.3.4.5): BINT_RS12640 (WP_041177475.1, 413 aa)
  L-citrulline + L-aspartate + ATP = 2-(N(omega)-L-arginino)succinate + AMP + diphosphate + H(+)
- ArgH, Argininosuccinate lyase (COG0165; EC 4.3.2.1): BINT_RS12635 (WP_014488961.1, 462 aa)
  2-(N(omega)-L-arginino)succinate = fumarate + L-arginine
Not found in this genome: ArgD (COG0160)
